Lipoprotein biosynthesis (signal peptide cleavage) in Phocaeicola vulgatus CL09T03C04

Class: Protein modification. Proteins placed by automatic annotation (unreviewed entries).

Other members. Genes: lspA (HMPREF1058_03705, I8ZF29)
